PEAK1
Organism: Homo sapiens
Evidence: text mining, prediction, high-throughput screens or automatic expansion of pathway diagrams; not curated as such by hand
Identifier: Q9H792
Protein name: Inactive tyrosine-protein kinase PEAK1

Text-mined or predicted regulation:
1. DDR1 (Epithelial discoidin domain-containing receptor 1) acts on PEAK1 [REACH; PMID 29438985]
2. SRC (Proto-oncogene tyrosine-protein kinase Src) acts on PEAK1 [Sparser; PMID 21301050]
3. Transcription factors without a cited paper, each regulates transcription of PEAK1: CEBPB, GATA1, GATA3, GTF2B, ONECUT1, TERF1, TERF2, ZNF217 [ReMap, DoRothEA confidence D]; ERG, IRF4 [HOCOMOCO, ReMap, DoRothEA confidence C]; HMBOX1, MEF2A [ARACNe-GTEx, ReMap, DoRothEA confidence C]
4. Phosphorylation at Tyr462 by DDR1 [REACH; PMID 29438985]
5. Phosphorylation at Tyr665 by SRC [Sparser; PMID 21301050]